Organism: Zea mays
Source: MapMan bin assignment (MapMan store resource 537)

Genes assigned to this bin (46):
LOC103642136, LOC103643851, LOC100285214, LOC100283620, LOC100193444, LOC103634643, LOC100304074, LOC100193994, LOC100381959, LOC100284457, Zm00001d038244, LOC100274141, LOC100284398, LOC100274580, LOC100286028, LOC100281448, LOC100384587, LOC103642379, LOC100280783, LOC100273242, LOC100284259, LOC100273821, LOC100283579, LOC107522023, LOC103652898,
LOC103650054, Zm00001d038987, LOC100272577, Zm00001d050972, LOC100274569, LOC100216870, Zm00001d037841, LOC100279375, Zm00001d047595, LOC100194253, LOC100284944, LOC100191581, Zm00001d003383, LOC100280600, LOC100285207, Zm00001d006859, LOC100283352, LOC100282670, LOC100192924, LOC100284262, LOC100272504

MapMan bin: Phytohormone action > auxin > perception and signal transduction > transcriptional repressor (IAA/AUX)
Identifier: 11.2.2.2
Parent bin: Phytohormone action > auxin > perception and signal transduction
